MapMan bin: RNA processing > RNA modification > N6-threonylcarbamoylation
Species: Sequoiadendron giganteum
Database: MapMan bin assignment (PLAZA 5.0)
Identifier: 16.5.2
Parent bin: RNA processing > RNA modification
Child terms with annotated genes: RNA processing > RNA modification > N6-threonylcarbamoylation > threonylcarbamoyl-AMP synthase (SUA5) (1); RNA processing > RNA modification > N6-threonylcarbamoylation > KEOPS/EKC threonylcarbamoyl-AMP synthase complex (6); RNA processing > RNA modification > N6-threonylcarbamoylation > mitochondrial tRNA threonylcarbamoyl transferase (1); RNA processing > RNA modification > N6-threonylcarbamoylation > tRNA adenine-N6-methyltransferase (2)

RNA processing > RNA modification > N6-threonylcarbamoylation > threonylcarbamoyl-AMP synthase (SUA5) (1):
SEGI_11191

RNA processing > RNA modification > N6-threonylcarbamoylation > KEOPS/EKC threonylcarbamoyl-AMP synthase complex (6):
SEGI_10539, SEGI_08325, SEGI_22603, SEGI_00525, SEGI_19127, SEGI_00233

RNA processing > RNA modification > N6-threonylcarbamoylation > mitochondrial tRNA threonylcarbamoyl transferase (1):
SEGI_07028

RNA processing > RNA modification > N6-threonylcarbamoylation > tRNA adenine-N6-methyltransferase (2):
SEGI_13660, SEGI_21199
